Biotin biosynthesis in Saccharicrinis fermentans DSM 9555 = JCM 21142

Class: Cofactor biosynthesis. Proteins placed by automatic annotation (unreviewed entries).

Sub-pathway: 7,8-diaminononanoate from 8-amino-7-oxononanoate (SAM route)
Step 1 of 1: adenosylmethionine--8-amino-7-oxononanoate transaminase (EC 2.6.1.62). Genes: bioA (JCM21142_83165, W7YA70)
  (8S)-8-amino-7-oxononanoate + S-adenosyl-L-methionine = S-adenosyl-4-methylsulfanyl-2-oxobutanoate + (7R,8S)-7,8-diammoniononanoate [RHEA:16861]

Sub-pathway: biotin from 7,8-diaminononanoate
Step 1 of 2: dethiobiotin synthase (EC 6.3.3.3). Genes: bioD (JCM21142_83169, W7Y875)
  (7R,8S)-7,8-diammoniononanoate + CO2 + ATP = (4R,5S)-dethiobiotin + ADP + phosphate + 3 H(+) [RHEA:15805]
  (7R,8S)-8-amino-7-(carboxyamino)nonanoate + ATP = (4R,5S)-dethiobiotin + ADP + phosphate + H(+) [RHEA:63684]
Step 2 of 2: biotin synthase (EC 2.8.1.6). Genes: bioB (JCM21142_83164, W7Y868)
  (4R,5S)-dethiobiotin + (sulfur carrier)-SH + 2 reduced [2Fe-2S]-[ferredoxin] + 2 S-adenosyl-L-methionine = (sulfur carrier)-H + biotin + 2 5'-deoxyadenosine + 2 L-methionine + 2 oxidized [2Fe-2S]-[ferredoxin] [RHEA:22060]
